Organism: Mangrovimonas YM274, genome GCF_030908385.1 (Bacteroidota); 8 of 12 orthologous groups of one pathway present.

- AtpA, FoF1-type ATP synthase, alpha subunit (COG0056; EC 7.1.2.2): RBH95_RS00665 (WP_307900816.1, 526 aa)
  ATP + H2O + 4 H(+)(in) = ADP + phosphate + 5 H(+)(out)
- AtpD, FoF1-type ATP synthase, beta subunit (COG0055; EC 7.1.2.2): RBH95_RS02420 (WP_307901148.1, 502 aa)
  ATP + H2O + 4 H(+)(in) = ADP + phosphate + 5 H(+)(out)
- AtpG, FoF1-type ATP synthase, gamma subunit (COG0224; EC 7.1.2.2): RBH95_RS00660 (WP_307900815.1, 287 aa)
  ATP + H2O + 4 H(+)(in) = ADP + phosphate + 5 H(+)(out)
- AtpH, FoF1-type ATP synthase, delta subunit (COG0712; EC 7.1.2.2): RBH95_RS00670 (WP_053976479.1, 179 aa)
  ATP + H2O + 4 H(+)(in) = ADP + phosphate + 5 H(+)(out)
- AtpC, FoF1-type ATP synthase, epsilon subunit (COG0355; EC 7.1.2.2): RBH95_RS02415 (WP_307901147.1, 98 aa)
  ATP + H2O + 4 H(+)(in) = ADP + phosphate + 5 H(+)(out)
- AtpB, FoF1-type ATP synthase, membrane subunit a (COG0356; EC 7.1.2.2): RBH95_RS00685 (WP_307900817.1, 357 aa)
  ATP + H2O + 4 H(+)(in) = ADP + phosphate + 5 H(+)(out)
- AtpF, FoF1-type ATP synthase, membrane subunit b or b' (COG0711; EC 7.1.2.2): RBH95_RS00675 (WP_053976480.1, 166 aa)
  ATP + H2O + 4 H(+)(in) = ADP + phosphate + 5 H(+)(out)
- AtpE, FoF1-type ATP synthase, membrane subunit c/Archaeal/vacuolar-type H+-ATPase, subunit K (COG0636; EC 7.1.2.2): RBH95_RS00680 (WP_053976481.1, 63 aa)
  ATP + H2O + 4 H(+)(in) = ADP + phosphate + 5 H(+)(out)
Not found in this genome: AtpI (COG3312), AtpZ (COG5336), Atp1 (COG5756), AtpR (COG5757)

Pathway or system: FoF1-type ATP synthase.
